Organism: Homo sapiens

Components:
RP2 (Protein XRP2, UniProt O75695)
EPHA8 (Ephrin type-A receptor 8, UniProt P29322)
EFNA5 (Ephrin-A5, UniProt P52803)

hu.MAP: huMAP3_10635.1
Evidence: machine learning method evidence used in automatic assertion (ECO:0008004)

Complex: Predicted complex EFNA5-EPHA8-RP2
Complex Portal accession: CPX-10985